16bestgem Fucus serratus MALE: formaldehyde oxidation I
Organism: Fucus serratus
4 reactions and 12 genes.

- D-glucopyranose 6-phosphate + NADP+ -> 6-phospho D-glucono-1,5-lactone + NADPH + H+ in the cytosol. D-Glucose-6-phosphate:NADP+ 1-oxoreductase, encoded by (F_serratus_M_contig7_18145_1) or (F_serratus_M_contig258_8303_1) or (F_serratus_M_contig130_2252_1) or (F_serratus_M_contig293_9485_1).
- 6-phospho D-glucono-1,5-lactone + H2O -> H+ + D-gluconate 6-phosphate in the cytosol. 6-Phospho-D-glucono-1,5-lactone lactonohydrolase, encoded by (F_serratus_M_contig293_9485_1) or (F_serratus_M_contig7_18145_1) or (F_serratus_M_contig1614_4076_1) or (F_serratus_M_contig707_18270_1).
- D-gluconate 6-phosphate + NAD+ -> D-ribulose 5-phosphate + CO2 + NADH in the cytosol. rxn11040, encoded by (F_serratus_M_contig7_18144_1) or (F_serratus_M_contig1075_725_1).
- α-D-glucose 6-phosphate <-> β-D-fructofuranose 6-phosphate in the cytosol. beta-D-Glucose 6-phosphate ketol-isomerase, encoded by (F_serratus_M_contig439_13421_1) or (F_serratus_M_contig604_16721_1) or (F_serratus_M_contig71_18296_1) or (F_serratus_M_contig22_6839_1) or (F_serratus_M_contig604_16721_1 and F_serratus_M_contig439_13421_1).

Genes: F_serratus_M_contig293_9485_1, F_serratus_M_contig7_18145_1, F_serratus_M_contig1614_4076_1, F_serratus_M_contig707_18270_1, F_serratus_M_contig258_8303_1, F_serratus_M_contig130_2252_1, F_serratus_M_contig439_13421_1, F_serratus_M_contig604_16721_1, F_serratus_M_contig71_18296_1, F_serratus_M_contig22_6839_1, F_serratus_M_contig7_18144_1, F_serratus_M_contig1075_725_1